Organism: Adlercreutzia mucosicola. Proteins placed by automatic annotation (unreviewed entries).

Sub-pathway: 1-deoxy-D-xylulose 5-phosphate from D-glyceraldehyde 3-phosphate and pyruvate
Step 1 of 1: 1-deoxy-D-xylulose-5-phosphate synthase (EC 2.2.1.7). Genes: dxs (GKZ27_06665, A0A6N8JPV5)
  D-glyceraldehyde 3-phosphate + pyruvate + H(+) = 1-deoxy-D-xylulose 5-phosphate + CO2 [RHEA:12605]

Pathway: 1-deoxy-D-xylulose 5-phosphate biosynthesis (metabolic intermediate biosynthesis) in Adlercreutzia mucosicola.
